Lipoprotein biosynthesis (N-acyl transfer) in Leptospira terpstrae serovar Hualin str. LT 11-33 = ATCC 700639

Class: Protein modification. Proteins placed by automatic annotation (unreviewed entries).

Member: apolipoprotein N-acyltransferase (EC 2.3.1.269). Genes: lnt (LEP1GSC203_0589, N1VVU3), lnt (LEP1GSC203_2423, N1VYI1)
  N-terminal S-1,2-diacyl-sn-glyceryl-L-cysteinyl-[lipoprotein] + a glycerophospholipid = N-acyl-S-1,2-diacyl-sn-glyceryl-L-cysteinyl-[lipoprotein] + a 2-acyl-sn-glycero-3-phospholipid + H(+) [RHEA:48228]
